Chlorella Ohadii GEM (fayazsoleymani/c_ohadii_GEM): 1D-myo-inositol hexakisphosphate biosynthesis IV (Dictyostelium)
Organism: Chlorella ohadii
3 reactions and 3 genes.

1. inositol-1-phosphate synthase;1L-inositol 1-phosphate synthase;myo-inositol-3-monophosphate synthase;inositol-3-phosphate synthase (MYO-INOSITOL-1-PHOSPHATE-SYNTHASE-RXN), EC 5.5.1.4
   D-glucopyranose-6-phosphate => 1D-myo-inositol 3-monophosphate  (cytoplasm)
   Genes: KAI7836688.1

2. inositol 1,3,4,6-tetrakisphosphate 5-kinase;inositol-1,3,4,6-tetrakis phosphate 5-kinase;myo-inositol-1,3,4,6-tetrakisphosphate 5-kinase;myo-inositol-1,3,4,-tetrakisphosphate 5-kinase (2.7.1.140-RXN), EC 2.7.1.140
   D-myo-inositol (1,3,4,6)-tetrakisphosphate + ATP => D-myo-inositol 1,3,4,5,6-pentakisphosphate + H+ + ADP  (cytoplasm)
   Genes: KAI7844711.1

3. inositol-1,3,4,5,6-pentakisphosphate 2-kinase;D-myo-inositol (1,3,4,5,6)-pentakisphosphate 2-kinase;Ins(1,3,4,5,6)P5 2-kinase (RXN-7163), EC 2.7.1.158
   D-myo-inositol 1,3,4,5,6-pentakisphosphate + ATP => phytate + H+ + ADP  (cytoplasm)
   Genes: KAI7841620.1

Genes: KAI7836688.1, KAI7844711.1, KAI7841620.1